Cellular respiration > oxidative phosphorylation > NADH dehydrogenase complex > non-core modules > alpha subcomplex > component NDUFA9
Vanilla planifolia, MapMan bin assignment (PLAZA 5.0)

Identifier: 2.4.1.4.1.8
Parent bin: Cellular respiration > oxidative phosphorylation > NADH dehydrogenase complex > non-core modules > alpha subcomplex

Genes assigned to this bin (1):
- HPP92_020769
